CMP-3-deoxy-D-manno-octulosonate biosynthesis in Pseudomonas batumici

Class: Nucleotide-sugar biosynthesis. Proteins placed by automatic annotation (unreviewed entries).

Sub-pathway: CMP-3-deoxy-D-manno-octulosonate from 3-deoxy-D-manno-octulosonate and CTP
Step 1 of 1: 3-deoxy-manno-octulosonate cytidylyltransferase (EC 2.7.7.38). Genes: kdsB (UCMB321_1756, A0A0C2IC74)
  3-deoxy-alpha-D-manno-oct-2-ulosonate + CTP = CMP-3-deoxy-beta-D-manno-octulosonate + diphosphate [RHEA:23448]
